Adenosylcobalamin biosynthesis in Achromobacter aloeverae

Class: Cofactor biosynthesis. Proteins placed by automatic annotation (unreviewed entries).

Sub-pathway: precorrin-2 from uroporphyrinogen III
Step 1 of 1: uroporphyrinogen-III C-methyltransferase (EC 2.1.1.107); precorrin-2 dehydrogenase (EC 1.3.1.76); sirohydrochlorin ferrochelatase (EC 4.99.1.4). Genes: cobA (C7R54_23485, A0A4Q1HDL5)
  uroporphyrinogen III + 2 S-adenosyl-L-methionine = precorrin-2 + 2 S-adenosyl-L-homocysteine + H(+) [RHEA:32459]
  precorrin-2 + NAD(+) = sirohydrochlorin + NADH + 2 H(+) [RHEA:15613]
  siroheme + 2 H(+) = sirohydrochlorin + Fe(2+) [RHEA:24360]
